Immune System

Organism: Gallus gallus
Source: Reactome R-GGA-168256

Inferred computationally, by protein orthology, from the curated human pathway; names of forms and residue numbers follow that pathway's proteins.

Child pathways:
- Innate Immune System
- Cytokine Signaling in Immune system
- Adaptive Immune System

Members (sub-pathways included) (1276): 10090, 10168, 10404, 11346, 11986, 12790, 12857, 12900, 13826, 47205819, 4960, 6591, 6881, 6884, 6890, 6972, 7335, 7462, 7637, 7999, 8338, 8339, 8340, 8711, 9093, 9218, 9295, 9704, 9758, 9847, A0A089FKX6, A0A1D5PIR0, A0A3Q3ASC7, A0A8V0WZL7, A0A8V0X4K5, A0A8V0X510, A0A8V0X6J6, A0A8V0X6W0, A0A8V0X6Y3, A0A8V0X7U8, A0A8V0X9R3, A0A8V0XA14, A0A8V0XA34, A0A8V0XA79, A0A8V0XA97, A0A8V0XAD3, A0A8V0XDT2, A0A8V0XE11, A0A8V0XE86, A0A8V0XE96, A0A8V0XEJ0, A0A8V0XEJ5, A0A8V0XGU7, A0A8V0XH58, A0A8V0XJ34, A0A8V0XJY0, A0A8V0XKS3, A0A8V0XKX6, A0A8V0XKY1, A0A8V0XL67, A0A8V0XL71, A0A8V0XL81, A0A8V0XLL9, A0A8V0XS33, A0A8V0XU73, A0A8V0Y5K4, A0A8V0Y5L9, A0A8V0YIF6, A0A8V0YIQ0, A0A8V0YLZ9, A0A8V0YNQ4, A0A8V0ZXR0, A0A8V0ZXT0, A0A8V0ZYR1, A0A8V1A2X7, A0A8V1A2Y7, A0A8V1A3P2, A0A8V1A3W0, A0A8V1A609, A0A8V1A7S7, A0A8V1ALH1, A2MB, ABCA13, ABCE1, ABI1, ABI2, ABL1, ACAA1, ACLY, ACPP, ACTG1, ACTG1L, ACTR10, ACTR2, ACTR3, ADAM10, ADAM8, ADAR, ADGRG3, ADRM1, AGA, AGL, AGPAT2, AHSG, AKT1, ALAD, ALDH3B1, ALDOC, ALOX5, ALPK1, AMPD3, ANAPC1, ANAPC10, ANAPC2, ANAPC4, ANAPC5, ANAPC7, ANG, ANO6, ANPEP, ANXA2, AOC1, AP1M1, AP2A2, AP2B1, AP2M1, AP2S1, APAF1, APEH, APOB, APRT, AREL1, ARHGAP45, ARIH2, ARL8A, ARMC8, ARPC1A, ARPC1B, ARPC2, ARPC3, ARPC4, ARSA, ARSB, ASAH1, ASB1, ASB10, ASB11, ASB12, ASB5, ASB6, ASB7, ASB8, ASB9, ASH2L, ATAD3B, ATF1, ATF2, ATF6B, ATG7, ATP11A, ATP11B, ATP6AP2, ATP6V0A1, ATP6V0A2, ATP6V0A4, ATP6V0B, ATP6V0C, ATP6V0D1, ATP6V0D2, ATP6V1A, ATP6V1B2, ATP6V1C1, ATP6V1C2, ATP6V1D, ATP6V1E1, ATP6V1G1, ATP6V1G3, ATP6V1H, ATP7A, ATP8A1, AvBD14, B2M, B3GNT3, B4GALT1, BAFF, BAIAP2, BCL10, BCL2, BCL2L1, BF1, BG1, BG3, BG5, BG8, BGV, BIN2, BIRC2, BLB1, BLB2, BLEC1, BLEC2, BLEC3, BLMH, BPIFB2, BPIFB3, BPIFB3L, BPIFB4, BPIFB6, BRWD1, BST1, BTBD1, BTBD6, BTK, BTN1A1, BTRC, C16orf62, C1QA, C1QB, C1QBP, C1QC, C1R, C1S, C1orf35, C2, C3, C3AR1L, C4, C4BPG, C5, C6, C6orf120, C7, C8A, C8B, C8G, CAB39, CALR, CAMK2A, CAMK2D, CAMK2G, CAND1, CANT1, CANX, CAP1, CAPN1, CAPZA1, CAPZA2, CARD11, CARD8, CARD9, CASP1, CASP8, CAT, CATH2, CATHB1, CATHL1, CATHL2, CATHL3, CBL, CBLB, CBLL1, CCNF, CCR2, CCR5, CCR6, CCT2, CCT8, CD14, CD180, CD200, CD200R1A, CD200R1B, CD200R1C, CD247, CD274, CD28, CD30, CD300LG, CD36, CD3D, CD3E, CD40, CD40LG, CD44, CD47, CD48, CD59, CD63, CD69L, CD74, CD79B, CD86, CD88, CD8BP, CD93, CDA, CDC16, CDC23, CDC26, CDC27, CDC34, CDC42, CDC50A, CDK1, CDK13, CDRT1, CECR1, CENPS, CEP290, CFD, CFH, CFI, CHGA, CHRNB4, CKAP4, CLCF1, CLTA, CLTC, CLU, CNN2, CNTF, CNTFR, COLEC11, COMMD3, COMMD9, COPB1, COPS5, CPB2, CPNE1, CPNE3, CPPED1, CREBBP, CREG1, CRISP2, CRK, CRLF1, CRPL1, CSF1, CSF1R, CSF2RB, CSF3, CSF3R, CSK, CSTB, CTLA4, CTNNB1, CTSB, CTSC, CTSD, CTSE, CTSH, CTSK, CTSL, CTSO, CTSS, CUL1, CUL2, CUL3, CUL5, CWF19L1, CXCR1, CYBA, CYBB, CYFIP1, CYFIP2, CYSTM1, ChTL1A, DAD1, DAPP1, DCAF1, DDOST, DDX3X, DDX41, DEGS1, DERA, DERL2, DERL3, DET1, DFNA5, DHX36, DNAJC13, DNAJC3, DNAJC5, DNM1, DNM3, DOCK1, DOCK2, DOK3, DPP7, DSC1, DSG4, DSN1, DSP, DTX3L, DUS2, DUSP3, DUSP4, DYL2, DYNC1H1, DYNC1LI1, DYNLT1, EDA, EDA2R, EDARADD, EED, EEF1A, EEF2, EIF2AK2, EIF2AK3, ELMO1, ELMO2, ELOB, ENPP4, EP300, EPX, ERAP1, ERLEC1, ERLIN1, ERLIN2, ERP44, EZH2, Edar, F2, FAAP100, FAAP24, FABP5, FADD, FAF2, FANCA, FANCB, FANCC, FANCE, FANCF, FANCG, FANCL, FANCM, FBXL21, FBXL3, FBXL4, FBXL7, FBXL8, FBXO11, FBXO15, FBXO2, FBXO21, FBXO22, FBXO30, FBXO31, FBXO40, FBXO41, FBXO44, FBXO7, FBXW11, FBXW2, FBXW5, FCERIG, FCN2, FCRL4, FGA, FGG, FGL2, FKBP1A, FKBP5, FLT3, FNTA, FNTB, FOLR1, FOLR3, FOS, FRK, FRMPD3, FTH, FUCA1, FUCA2, FURIN, FYB1, FYN, FZR1, GAA, GAB2, GAL1, GAL2, GAL6, GAL9, GALNS, GAN, GBP, GBP1, GDI1, GGH, GH, GHR, GLA, GLB1, GLIPR1L, GM2A, GNLY, GNS, GOLGA7, GPI, GRAP2, GRB10, GRB2, GRN, GSDMA, GSK3A, GSN, GUSB, GYG1, H2A-IX, H2AC32, H2AFZ, H2AX, H2B-I, H2B-V, H2B-VII, H2B-VIII, H2BK1, H3-I, H3-IX, H4-I, HACE1, HBB, HBE, HBE1, HCK, HECTD2, HECTD3, HECW2, HERC1, HERC2, HERC3, HERC4, HEXB, HGSNAT, HIST1H2B5L, HK3, HMGB1, HMOX2, HPSE, HRAS, HRG, HSP90AA1, HSP90AB1, HSP90B1, HSPA2, HSPA5, HSPA8, HVCN1, ICOS, ICOSLG, IDH1, IFI27L2, IFI30, IFNA, IFNAR1, IFNAR2, IFNB, IFNG, IFNGR1, IFNGR2, IFNKL1, IFNL3, IFNL3A, IFNLR1, IGBP1L, IGF2R, IKBKB, IKBKE, IKBKG, IL-4, IL-9, IL10, IL10RA, IL10RB, IL12A, IL12B, IL12RB2, IL15, IL1B, IL1R1, IL1R2, IL1RAP, IL1RAPL1, IL20RA, IL20RB, IL21, IL21R, IL22, IL22RA1, IL22RA2, IL23A, IL26, IL2RA, IL2RB, IL34, IL4R, IL5, IL5RA, IL6, IL6R, IL6ST, IL7, IL7R, IL8L1, IL9R, ILF2, IMPDH2, INPP5D, INPPL1B, IQGAP1, IQGAP2, IRAG2, IRAK2, IRF3, IRF5, IRS2, IST1, ITCH, ITGA4, ITGAD, ITGAV, ITGB1, ITGB2, ITGB5, ITK, ITPR1, ITPR2, ITPR3, JAK1, JAK2, JAK3, JUN, JUP, KBTBD13, KBTBD8, KCMF1, KCNAB2, KCTD6, KCTD7, KLHL11, KLHL13, KLHL2, KLHL20, KLHL21, KLHL22, KLHL25, KLHL3, KLHL42, KLHL5, KLKB1, KMT2A, KMT2C, KNG1, KPNA1, KPNB1, KRABZFP, KRT3, KRT5, LAMP1, LAMP2, LAMTOR1, LAMTOR2, LAMTOR3, LAT2, LCK, LCP2, LEAP2, LGALS3, LIF, LIFR, LIMK1, LMO7, LNPEP, LNX1, LOC100857714, LOC100858177, LOC100858386, LOC101747602, LOC101747821, LOC101748032, LOC101748848, LOC101750367, LOC101751912, LOC107049018, LOC107049127, LOC107049666, LOC107050724, LOC107051160, LOC107051846, LOC107053306, LOC107054567, LOC107055197, LOC112529929, LOC112531181, LOC121106429, LOC121106469, LOC121106526, LOC121106627, LOC121106949, LOC121107389, LOC121113327, LOC121113333, LOC419074, LOC419276, LOC768614, LOC769174, LOC771545, LOC776018, LONRF1, LPCAT1, LRR1, LRRC14, LRRC41, LRRC7, LRSAM1, LTA4H, LTN1, LY86, LY96, LYN, LYZ, MADCAM1, MAGT1, MANBA, MAP2K3, MAP2K4, MAP2K6, MAP3K1, MAP3K14, MAP3K3, MAP3K7, MAP3K8, MAPK10, MAPK14, MAPK3, MAPK8, MAPK9, MAPKAP1, MAPKAPK2, MASP1, MASP2, MAVS, MGAM, MGRN1, MGST1, MHCY11, MHCY15, MHCY2B1, MHCY2B2, MHCY2B7, MHCY4, MHCY46, MHCY48, MHCY55, MHCY57, MHCY58, MHCY59, MHCY60, MHCY63, MHCY64, MHCY65, MIB2, MIF, MKP3, MKRN4P, MLEC, MLST8, MME, MMP1, MMP9, MOG, MOSPD2, MPZL2, MRC2, MRC3, MRE11, MTOR, MVP, MYD88, MYLIP, MYO10, N4BP1, NAPRT, NBEAL2, NCF1C, NCF2, NCF4, NCKAP1, NCKAP1L, NCKIPSD, NCSTN, NDUFC2, NEDD4, NEDD4L, NEK2, NF2, NFATC1, NFATC2, NFATC3, NFKB1, NFKB2, NFKBIA, NFKBIB, NHLRC3, NIT2, NKIRAS1, NKIRAS2, NLRC5, NLRP3, NLRX1, NME2, NOS1, NOS2, NPEPPS, NPM1, NRAS, OBSCN, OLFM4, OPTN, ORM1, ORMDL3, OSMR, OSTF1, OVALX, OVALY, P2RX7, P2X1, P46157, P4HB, PA2G4, PAFAH1B2, PAG1, PAK1, PAK2, PAK3, PANX1, PCASP1, PDAP1, PDCD1, PDCD1LG2, PDE12, PDIA3, PDPK1, PDXK, PDZD11, PECAM1, PFKL, PGAM1, PGGT1B, PGLYRP2, PGM1, PGM2, PGRMC1, PIAS1, PIGR, PIK3AP1, PIK3CA, PIK3CD, PIK3CG, PIK3R1, PIK3R2, PIK3R3, PIK3R5, PIK3R6, PIM1, PKLR, PKP1, PLA2G2A, PLA2G5, PLA2G6, PLAU, PLCG1, PLCG2, PLD1, PLEKHO2, PLPP4, PLPP5, POLL, PPIA, PPIE, PPL, PPP2CB, PPP2R5A, PPP2R5C, PPP2R5D, PPP2R5E, PPP3CA, PPP3R1, PRCP, PRDX4, PRDX6, PRKAA1, PRKAB1, PRKAB2, PRKACB, PRKAG1, PRKAG2, PRKAG3, PRKCB, PRKCD, PRKCE, PRKCQ, PRKG1, PRL, PRLR, PRR5, PRSS2, PRSS56, PSAP, PSEN1, PSMA1, PSMA2, PSMA5, PSMA6, PSMA7, PSMB1, PSMB4, PSMC1, PSMC3, PSMC5, PSMC6, PSMD1, PSMD11, PSMD12, PSMD13, PSMD14, PSMD2, PSMD3, PSMD6, PSMD7, PSMD8, PSTPIP1, PTAFR, PTEN, PTGDS, PTGES2, PTK2B, PTPN1, PTPN11, PTPN2, PTPN22, PTPN6, PTPRB, PTPRC, PTPRZ1, PTX3, PYGB, PYGL, QPCT, QSOX1, R4GLT1, RAB10, RAB27A, RAB37, RAB3A, RAB44, RAB5B, RAB5C, RAB6A, RAB7A, RAB9B, RAC1, RAC2, RAF1, RAP1A, RAP1B, RAP1GAP1, RAP1GAP2, RAP2B, RAPGEF1, RAPGEF3, RAPGEF4, RASGRP1, RASGRP3, RBBP4, RBBP6, RBX1, RCHY1, RCJMB04_15e18, RCJMB04_15n2, RCJMB04_15n4, RCJMB04_16b3, RCJMB04_19f2, RCJMB04_1m2, RCJMB04_24j22, RCJMB04_24n15, RCJMB04_25g11, RCJMB04_2c17, RCJMB04_2j13, RCJMB04_30l16, RCJMB04_35f9, RCJMB04_38f16, RCJMB04_4i19, RCJMB04_4p19, RCJMB04_6b22, RCJMB04_6o16, RCJMB04_7c2, REL, RELA, RHOA, RHOF, RHOG, RICTOR, RLIM, RNASEL, RNASET2, RNF111, RNF114, RNF123, RNF130, RNF138, RNF14, RNF144B, RNF182, RNF19A, RNF213, RNF214, RNF220, RNF25, RNF34, RNF4, RNF41, RNF5, RNF6, ROCK1, RPN1, RPN2, RPS27A, RPS6KA1, RPS6KA2, RPS6KA3, RPS6KA5, RSFR, S100A1, S100A11, S100B, S100F, SAR1B, SARM1, SCAMP1, SDC1, SDCBP, SEC13, SEC23A, SEC24A, SEC24B, SEC24C, SEC24D, SEC31A, SEL1L, SERPINA1, SERPINB1, SERPINB14, SERPINB14B, SERPINB6, SFN, SH2D6, SH3GL2, SH3GLB2, SH3KBP1, SH3RF1, SHC1, SIAH1, SIAH2, SIPA1, SIRPA, SKP2, SLC11A1, SLC15A4, SLC27A2, SLC2A14, SLC2A5, SLCO4C1, SMARCA4, SMURF1, SMURF2, SNAP23, SNAP25, SNAP29, SNCA, SOCS1, SOCS3, SOCS5, SOS1, SOS2, SPHK1, SPIA9, SPOP, SPSB1, SPSB4, SPTAN1, SQSTM1, SRC, SRP14, STAT1, STAT2, STAT3, STAT4, STAT5A, STAT6, STBD1, STIM1, STK11IP, STOM, STT3B, STUB1, STX1A, STX3, SUGT1, SUMO1, SURF4, SUZ12, SVIP, SWiP-1, SYK, SYNGR1, TAB1, TAB2, TAB3, TANK, TAP1, TAPBP, TARBP2, TASL, TAX1BP1, TBK1, TCIRG1, TEC, TF, THEM4, THOP1, TICAM1, TIFA, TIMP2, TIRAP, TLR1A, TLR1B, TLR2-2, TLR3, TLR4, TLR7, TMBIM1, TMC6, TMEM173, TMEM258, TMEM30A, TMEM63A, TNFAIP3, TNFAIP6, TNFRSF11A, TNFRSF11B, TNFRSF13B, TNFRSF13C, TNFRSF1B, TNFRSF25, TNFRSF6B, TNFSF11, TNFSF8, TNIP2, TOLLIP, TOM1, TOMM70, TPP2, TPPNR1L, TRAF2, TRAF3, TRAF6, TRAIP, TRAT1, TREM2, TREMB1, TREMB2, TRIM27.1, TRIM32, TRIM36, TRIM37, TRIM50, TRIM58, TRIM63, TRIM71, TRIM9, TRIP12, TRPC1, TRPM2, TSTD1, TTRL, TUBB4B, TUSC3, TXK, TXLNA, TXN, TXNDC5, TYK2, UBA3, UBA5, UBA52, UBA6, UBA7, UBAC1, UBE2A, UBE2B, UBE2D1, UBE2D2, UBE2D3, UBE2E1, UBE2E3, UBE2F, UBE2G1, UBE2G2, UBE2H, UBE2J1, UBE2J2, UBE2K, UBE2L3, UBE2N, UBE2O, UBE2Q1, UBE2R2, UBE2V2, UBE2Z, UBE3A, UBE3B, UBE3C, UBE3D, UBE4A, UBOX5, UBR1, UBR2, UBR4, UFL1, UNC13D, UNC93B1, UNKL, USP14, USP41, V5NUE7, VAMP3, VAMP7, VAPA, VAT1, VAV2, VAV3, VCL, VCP, VNN2, VRK3, VTN, WASF1, WASF2, WASF3, WASL, WDR5B, WFDC2, WWP1, XDH, XRCC5, XRCC6, YBX1, YES1, YLEC12, YLEC44, YLEC46, YLEC49, YLEC50, YLEC53, YLEC62, YLEC8, YRK, YWHAB, YWHAG, YWHAZ, ZNRF1, ZNRF2, cPAD2, cpsmb7